Protein lipoylation via exogenous pathway in Fictibacillus phosphorivorans

Class: Protein modification. Proteins placed by automatic annotation (unreviewed entries).

Sub-pathway: protein N(6)-(lipoyl)lysine from lipoate
Step 1 of 2: lipoate--protein ligase (EC 6.3.1.20). Genes: ABE65_003760 (A0A160IJ52), AWM68_05120 (A0A161RT25)
  L-lysyl-[lipoyl-carrier protein] + (R)-lipoate + ATP = N(6)-[(R)-lipoyl]-L-lysyl-[lipoyl-carrier protein] + AMP + diphosphate + H(+) [RHEA:49288]
